L-phenylalanine degradation in Thermobispora bispora DSM 43833

Class: Amino-acid degradation. Proteins placed by automatic annotation (unreviewed entries).

Other members. Genes: Tbis_1109 (D6Y812)
